Organism: Quercus suber
Source: CorkoakCyc enzyme list, placed on PMN pathways by enzyme name (computationally predicted pathway/genome database)

Reaction steps:
1. (+)-dihydrokaempferol + NADPH + dioxygen => (+)-taxifolin + NADP+ + H2O (EC 1.14.13.21)
   enzyme: flavonoid 3'-monooxygenase, encoded by LOC111989710, LOC111993015, LOC111993016, LOC111993017, LOC112022175, LOC112009787, LOC112011773, LOC112035831, LOC111986572, LOC112039462, LOC112001481, LOC112001676
2. (+)-taxifolin + dioxygen + NADPH + H+ => (+)-dihydromyricetin + NADP+ + H2O (EC 1.14.13)
   no enzyme is linked to this step in the database
3. (+)-dihydrokaempferol + 2 dioxygen + 2 NADPH + H+ => (+)-dihydromyricetin + 2 NADP+ + 2 H2O (EC 1.14.13.88)
   no enzyme is linked to this step in the database
4. (+)-dihydromyricetin + 2-oxoglutarate + dioxygen => myricetin + succinate + CO2 + H2O (EC 1.14.20.6)
   no enzyme is linked to this step in the database
   follows step 2
5. (+)-dihydrokaempferol + 2-oxoglutarate + dioxygen => kaempferol + succinate + CO2 + H2O + H+ (EC 1.14.11.23)
   enzyme: Flavonol synthase, encoded by LOC112016899, LOC112003934, LOC112004171, LOC111990886, LOC112004877, LOC112004891, LOC112004903, LOC112004905, LOC112004906, LOC111991811, LOC111991829, LOC111991830, LOC111991834, LOC111991836, LOC112026704, LOC112030436, LOC112033039, LOC112038112, LOC112016236
6. kaempferol + NADPH + H+ + dioxygen => quercetin + NADP+ + H2O (EC 1.14.13.21)
   no enzyme is linked to this step in the database
7. (+)-taxifolin + 2-oxoglutarate + dioxygen => quercetin + succinate + CO2 + H2O (EC 1.14.20.6)
   enzyme: Flavonol synthase, encoded by LOC112016899, LOC112003934, LOC112004171, LOC111990886, LOC112004877, LOC112004891, LOC112004903, LOC112004905, LOC112004906, LOC111991811, LOC111991829, LOC111991830, LOC111991834, LOC111991836, LOC112026704, LOC112030436, LOC112033039, LOC112038112, LOC112016236
   follows step 1

Genes (31): LOC111989710, LOC111993015, LOC111993016, LOC111993017, LOC112022175, LOC112009787, LOC112011773, LOC112035831, LOC111986572, LOC112039462, LOC112001481, LOC112001676, LOC112016899, LOC112003934, LOC112004171, LOC111990886, LOC112004877, LOC112004891, LOC112004903, LOC112004905, LOC112004906, LOC111991811, LOC111991829, LOC111991830, LOC111991834, LOC111991836, LOC112026704, LOC112030436, LOC112033039, LOC112038112, LOC112016236

The pathway described above is: flavonol biosynthesis

Identifier: PWY-3101
Pathway class: Flavonol Biosynthesis
Linked pathways: (+)-dihydrokaempferol -> syringetin biosynthesis -> flavonoid biosynthesis
Evidence in the reference record: experimental
References: PMID 20357139

Summary (from the reference record of this pathway):
3 major flavonoids have been described from leaves of greenhouse grown Arabidopsis (ecotype Ws): (1) kaempferol-3-O-gentiobioside-7-rhamnoside, (2) kampferol 3-O-β-D-glucopyranoside-7-O-α-L-rhamnopyranoside and (3) kaempferol 3-O-α-L-rhamnopyranoside-7-O-α-L-rhmnopyranoside. The exact sequence of reactions is not known; here, one of the possibilities is given [PMID 10514319]. In seeds, quercetin is the primary flavonol and kaempferol is the main flavonol in whole flowers, discussed in [PMID 9112784].
